Chloroalkane and chloroalkene degradation - Ruoffia tabacinasalis
KEGG pathway rtf00625
Organism: Ruoffia tabacinasalis (Prokaryotes > Bacteria > Bacilli > Ruoffia)
The steps and any description are KEGG's general ones. This genome's genes are matched to them by orthology.
Only part of this genome's gene assignments is listed here.
Class: Metabolism > Xenobiotics biodegradation and metabolism

[Reactions]
  Chloroacetaldehyde => Chloroacetic acid. Chloroacetaldehyde + NAD+ + H2O <=> Chloroacetic acid + NADH + H+ (R05286, EC 1.2.1.3). Catalysed by aldehyde dehydrogenase (NAD+): VQP54_10425.
  trans-3-Chloro-2-propene-1-ol => trans-3-Chloroallyl aldehyde. trans-3-Chloro-2-propene-1-ol + NAD+ <=> trans-3-Chloroallyl aldehyde + NADH + H+ (R05233, EC 1.1.1.1). Catalysed by acetaldehyde dehydrogenase / alcohol dehydrogenase: adhE (VQP54_03305).
  trans-3-Chloroallyl aldehyde => trans-3-Chloroacrylic acid. trans-3-Chloroallyl aldehyde + H2O <=> trans-3-Chloroacrylic acid + 2 H+ (R05237, EC 1.2.1.3). Catalysed by aldehyde dehydrogenase (NAD+): VQP54_10425.
  cis-3-Chloro-2-propene-1-ol => cis-3-Chloroallyl aldehyde. cis-3-Chloro-2-propene-1-ol + NAD+ <=> cis-3-Chloroallyl aldehyde + NADH + H+ (R05234, EC 1.1.1.1). Catalysed by acetaldehyde dehydrogenase / alcohol dehydrogenase: adhE.
  cis-3-Chloroallyl aldehyde => cis-3-Chloroacrylic acid. cis-3-Chloroallyl aldehyde + H2O <=> cis-3-Chloroacrylic acid + 2 H+ (R05238, EC 1.2.1.3). Catalysed by aldehyde dehydrogenase (NAD+): VQP54_10425.
